A KEGG organism pathway
Organism: Trachemys scripta elegans (red-eared slider) (Eukaryotes > Animals > Reptiles > Testudines)
Projected from a reference pathway through KEGG orthologs, so not all of it need apply to this organism.

Reaction sequence 1 (genes listed for only part of it):
1. L-Methionine => S-Adenosyl-L-methionine. Orthophosphate + Diphosphate + S-Adenosyl-L-methionine <=> ATP + L-Methionine + H2O (R00177, EC 2.5.1.6). Catalysed by S-adenosylmethionine synthetase: MAT2B (117881853), MAT2A (117872831), 117879541, MAT1A (117880186).
2. S-Adenosyl-L-methionine => S-Adenosylmethioninamine. S-Adenosyl-L-methionine + H+ <=> S-Adenosylmethioninamine + CO2 (R00178, EC 4.1.1.50). Catalysed by S-adenosylmethionine decarboxylase: AMD1 (117875028).
3. S-Adenosylmethioninamine => 5'-Methylthioadenosine. S-Adenosylmethioninamine + Putrescine <=> 5'-Methylthioadenosine + Spermidine (R01920, EC 2.5.1.16). Catalysed by spermidine synthase: SRM (117868001).
4. 5'-Methylthioadenosine => 5-Methylthio-D-ribose. Reaction R01401. No gene is listed for this step.
5. 5-Methylthio-D-ribose => S-Methyl-5-thio-D-ribose 1-phosphate. Reaction R04143. No gene is listed for this step.
Alternative to steps 4-5: 5'-Methylthioadenosine => S-Methyl-5-thio-D-ribose 1-phosphate. 5'-Methylthioadenosine + Orthophosphate <=> Adenine + S-Methyl-5-thio-D-ribose 1-phosphate (R01402, EC 2.4.2.28). Catalysed by 5'-methylthioadenosine phosphorylase: MTAP (117879041); purine-nucleoside/S-methyl-5'-thioadenosine phosphorylase / adenosine deaminase: LACC1 (117870940).
6. S-Methyl-5-thio-D-ribose 1-phosphate <=> S-Methyl-5-thio-D-ribulose 1-phosphate (R04420, EC 5.3.1.23). Catalysed by methylthioribose-1-phosphate isomerase: MRI1 (117888873).
7. S-Methyl-5-thio-D-ribulose 1-phosphate => 2,3-Diketo-5-methylthiopentyl-1-phosphate. S-Methyl-5-thio-D-ribulose 1-phosphate <=> 2,3-Diketo-5-methylthiopentyl-1-phosphate + H2O (R07392, EC 4.2.1.109). Catalysed by methylthioribulose-1-phosphate dehydratase: APIP (117877012).
8. 2,3-Diketo-5-methylthiopentyl-1-phosphate => 2-Hydroxy-3-keto-5-methylthiopentenyl-1-phosphate. Reaction R07393. No gene is listed for this step.
9. 2-Hydroxy-3-keto-5-methylthiopentenyl-1-phosphate => 1,2-Dihydroxy-5-(methylthio)pent-1-en-3-one. Reaction R07394. No gene is listed for this step.
Alternative to steps 8-9: 2,3-Diketo-5-methylthiopentyl-1-phosphate => 1,2-Dihydroxy-5-(methylthio)pent-1-en-3-one. 2,3-Diketo-5-methylthiopentyl-1-phosphate + H2O <=> 1,2-Dihydroxy-5-(methylthio)pent-1-en-3-one + Orthophosphate (R07395, EC 3.1.3.77). Catalysed by enolase-phosphatase E1: ENOPH1 (117878584).
10. 1,2-Dihydroxy-5-(methylthio)pent-1-en-3-one => 4-Methylthio-2-oxobutanoic acid. 1,2-Dihydroxy-5-(methylthio)pent-1-en-3-one + Oxygen <=> 4-Methylthio-2-oxobutanoic acid + Formate (R07364, EC 1.13.11.54). Catalysed by 1,2-dihydroxy-3-keto-5-methylthiopentene dioxygenase: ADI1 (117875268).
11. 4-Methylthio-2-oxobutanoic acid => L-Methionine. 4-Methylthio-2-oxobutanoic acid + L-Glutamate <=> L-Methionine + 2-Oxoglutarate (R07396, EC 2.6.1.5). Catalysed by tyrosine aminotransferase: TAT (117886654).

Reaction sequence 2:
1. L-Methionine => S-Adenosyl-L-methionine. Reaction R00177 (MAT2B, MAT2A, 117879541, MAT1A), as in step 1 of reaction sequence 1.
2. S-Adenosyl-L-methionine => S-Adenosyl-L-homocysteine. S-Adenosyl-L-methionine + DNA cytosine <=> S-Adenosyl-L-homocysteine + 5-Methylcytosine in DNA (R04858, EC 2.1.1.37). Catalysed by DNA (cytosine-5)-methyltransferase 1: DNMT1 (117888640); DNA (cytosine-5)-methyltransferase 3: DNMT3A (117875465); DNA (cytosine-5)-methyltransferase 3B: DNMT3B (117885985).
3. S-Adenosyl-L-homocysteine => L-Homocysteine. S-Adenosyl-L-homocysteine + H2O <=> Adenosine + L-Homocysteine (R00192, EC 3.13.2.1). Catalysed by adenosylhomocysteinase: AHCYL2 (117873924), AHCYL1 (117875944), AHCY (117885825).
4. L-Serine + L-Homocysteine => L-Cystathionine. L-Serine + L-Homocysteine <=> L-Cystathionine + H2O (R01290, EC 4.2.1.22). Catalysed by cystathionine beta-synthase: 117868032, 117868046.

Further reactions:
L-Cystathionine => L-Homocysteine. L-Cystathionine + H2O <=> L-Homocysteine + Ammonia + Pyruvate (R01286, EC 4.4.1.13). Catalysed by kynurenine---oxoglutarate transaminase / cysteine-S-conjugate beta-lyase / glutamine---phenylpyruvate transaminase: KYAT3 (117881278), KYAT1 (117889383).
L-Homocysteine => L-Methionine. 5-Methyltetrahydrofolate + L-Homocysteine <=> Tetrahydrofolate + L-Methionine (R00946, EC 2.1.1.13). Catalysed by 5-methyltetrahydrofolate--homocysteine methyltransferase: MTR (117874681).
L-Cystathionine <=> L-Cysteine. L-Cystathionine + H2O <=> L-Cysteine + Ammonia + 2-Oxobutanoate (R01001, EC 4.4.1.1). Catalysed by cystathionine gamma-lyase: CTH (117881684).
4-Methylthio-2-oxobutanoic acid => L-Methionine. L-Methionine + H2O + Oxygen <=> 4-Methylthio-2-oxobutanoic acid + Ammonia + Hydrogen peroxide (R00648, EC 1.4.3.2). Catalysed by L-amino-acid oxidase: 117887160, 117887178, 117887179, 117887181, 117887215.
S-Adenosyl-L-methionine => S-Adenosyl-L-homocysteine. S-Adenosyl-L-methionine + Glycine <=> S-Adenosyl-L-homocysteine + Sarcosine (R00367, EC 2.1.1.20). Catalysed by glycine N-methyltransferase: GNMT (117874136).
S-Adenosylmethioninamine => 5'-Methylthioadenosine. S-Adenosylmethioninamine + Spermidine <=> 5'-Methylthioadenosine + Spermine (R02869, EC 2.5.1.22). Catalysed by spermine synthase: SMS (117868910).
1,2-Dihydroxy-5-(methylthio)pent-1-en-3-one => 3-(Methylthio)propanoate. 1,2-Dihydroxy-5-(methylthio)pent-1-en-3-one + Oxygen <=> 3-(Methylthio)propanoate + Formate + CO (R07363, EC 1.13.11.53). Catalysed by 1,2-dihydroxy-3-keto-5-methylthiopentene dioxygenase: ADI1.
L-Homocysteine => L-Methionine. Betaine + L-Homocysteine <=> N,N-Dimethylglycine + L-Methionine (R02821, EC 2.1.1.5). Catalysed by betaine-homocysteine S-methyltransferase: 117878734.
2-Oxobutanoate <=> (S)-2-Aminobutanoate. (S)-2-Aminobutanoate + 2-Oxoglutarate <=> 2-Oxobutanoate + L-Glutamate (R10991, EC 2.6.1.42). Catalysed by branched-chain amino acid aminotransferase: BCAT2 (117888949), BCAT1 (117883235).
(S)-2-Aminobutanoate => gamma-L-Glutamyl-L-2-aminobutyrate. ATP + L-Glutamate + (S)-2-Aminobutanoate <=> ADP + Orthophosphate + gamma-L-Glutamyl-L-2-aminobutyrate (R10993, EC 6.3.2.2). Catalysed by glutamate---cysteine ligase catalytic subunit: GCLC (117875228); glutamate---cysteine ligase regulatory subunit: GCLM (117881253).
gamma-L-Glutamyl-L-2-aminobutyrate => Ophthalmate. ATP + gamma-L-Glutamyl-L-2-aminobutyrate + Glycine <=> ADP + Orthophosphate + Ophthalmate (R10994, EC 6.3.2.3). Catalysed by glutathione synthase: GSS (117886179).
2-Oxobutanoate <=> (S)-2-Aminobutanoate. L-Alanine + 2-Oxobutanoate <=> Pyruvate + (S)-2-Aminobutanoate (R10992, EC 2.6.1.44). Catalysed by alanine-glyoxylate transaminase / (R)-3-amino-2-methylpropionate-pyruvate transaminase: AGXT2 (117878828).
L-Cysteine <=> Pyruvate. L-Cysteine + H2O <=> Hydrogen sulfide + Pyruvate + Ammonia (R00782, EC 4.4.1.1, 4.4.1.13). Catalysed by kynurenine---oxoglutarate transaminase / cysteine-S-conjugate beta-lyase / glutamine---phenylpyruvate transaminase: KYAT3, KYAT1; cystathionine gamma-lyase: CTH.
L-Cysteine => 3-Sulfino-L-alanine. L-Cysteine + Oxygen <=> 3-Sulfino-L-alanine (R00893, EC 1.13.11.20). Catalysed by cysteine dioxygenase: CDO1 (117879286).
3-Sulfino-L-alanine => 3-Sulfinylpyruvate. 3-Sulfino-L-alanine + 2-Oxoglutarate <=> 3-Sulfinylpyruvate + L-Glutamate (R02619, EC 2.6.1.1). Catalysed by aspartate aminotransferase, cytoplasmic: GOT1 (117880213), GOT1L1 (117871776); aspartate aminotransferase, mitochondrial: GOT2 (117886862).
Mercaptopyruvate => 3-Mercaptolactate. 3-Mercaptolactate + NAD+ <=> Mercaptopyruvate + NADH + H+ (R03104, EC 1.1.1.27). Catalysed by L-lactate dehydrogenase: 117877272, LDHB (117883428).
Mercaptopyruvate => Pyruvate. Mercaptopyruvate + Thioredoxin <=> Hydrogen sulfide + Pyruvate + Thioredoxin disulfide (R03105, EC 2.8.1.2). Catalysed by thiosulfate/3-mercaptopyruvate sulfurtransferase: MPST (117880845), TST (117880852).
L-Cysteine <=> Mercaptopyruvate. L-Cysteine + 2-Oxoglutarate <=> Mercaptopyruvate + Glutamate (R00896, EC 2.6.1.1). Catalysed by aspartate aminotransferase, cytoplasmic: GOT1, GOT1L1; aspartate aminotransferase, mitochondrial: GOT2.
L-Cysteate <=> 3-Sulfopyruvate. L-Cysteate + 2-Oxoglutarate <=> 3-Sulfopyruvate + L-Glutamate (R02433, EC 2.6.1.1). Catalysed by aspartate aminotransferase, cytoplasmic: GOT1, GOT1L1; aspartate aminotransferase, mitochondrial: GOT2.
L-Cystine => Thiocysteine. L-Cystine + H2O <=> Pyruvate + Ammonia + Thiocysteine (R02408, EC 4.4.1.1, 4.4.1.13). Catalysed by kynurenine---oxoglutarate transaminase / cysteine-S-conjugate beta-lyase / glutamine---phenylpyruvate transaminase: KYAT3, KYAT1; cystathionine gamma-lyase: CTH.
L-Serine => Dehydroalanine. L-Serine <=> Dehydroalanine + H2O (R00590, EC 4.3.1.17). Catalysed by L-serine/L-threonine ammonia-lyase: SDSL (117888279), 117888329.
O-Phospho-L-serine <=> 3-Phosphonooxypyruvate. O-Phospho-L-serine + 2-Oxoglutarate <=> 3-Phosphonooxypyruvate + L-Glutamate (R04173, EC 2.6.1.52). Catalysed by phosphoserine aminotransferase: PSAT1 (117879266).
3-Phosphonooxypyruvate <=> 3-Phospho-D-glycerate. 3-Phospho-D-glycerate + NAD+ <=> 3-Phosphonooxypyruvate + NADH + H+ (R01513, EC 1.1.1.95). Catalysed by D-3-phosphoglycerate dehydrogenase / 2-oxoglutarate reductase: PHGDH (117881367).
(2R)-3-Sulfolactate <=> 3-Sulfopyruvate. (2R)-3-Sulfolactate + NAD+ <=> 3-Sulfopyruvate + NADH + H+ (R07136, EC 1.1.1.37). Catalysed by malate dehydrogenase: MDH1 (117874260); malate dehydrogenase: MDH2 (117867427).

Compounds on the reference map, across all species:
S-Adenosyl-L-methionine; S-Adenosyl-L-homocysteine; Pyruvate; L-Alanine; L-Aspartate; Glutathione; Sulfate; L-Serine; L-Methionine; Sulfite; L-Cysteine; 2-Oxobutanoate; L-Homocysteine; 5'-Methylthioadenosine; 3-Phospho-D-glycerate; L-Homoserine; Hydrogen sulfide; Methanethiol; L-Aspartate 4-semialdehyde; L-Cystine; L-Cysteate; 3-Sulfino-L-alanine; D-Cysteine; Mercaptopyruvate; O-Acetyl-L-serine; O-Phospho-L-serine; O-Acetyl-L-homoserine; O-Phospho-L-homoserine; O-Succinyl-L-homoserine; S-Adenosylmethioninamine; 4-Methylthio-2-oxobutanoic acid; 1-Aminocyclopropane-1-carboxylate; L-Homocystine; Thiocysteine; Dehydroalanine; L-Cystathionine; (S)-2-Aminobutanoate; L-Methionine S-oxide; 4-Phospho-L-aspartate; 5-Methylthio-D-ribose; N-Formylmethionine; 3-Phosphonooxypyruvate; S-Inosyl-L-homocysteine; S-Ribosyl-L-homocysteine; S-Methyl-5-thio-D-ribose 1-phosphate; S-Methyl-5-thio-D-ribulose 1-phosphate; Nicotianamine; Aminoacyl-L-methionine; S-Glutathionyl-L-cysteine; 3-Sulfinylpyruvate; 3-Sulfopyruvate; 3-Mercaptolactate; S-Sulfo-L-cysteine; Ethylene; 3-(Methylthio)propanoate; Sulfur dioxide; 1-Deoxy-D-xylulose 5-phosphate; HSO3-; (S)-3-Sulfolactate; (2R)-3-Sulfolactate; 1,2-Dihydroxy-5-(methylthio)pent-1-en-3-one; 2,3-Diketo-5-methylthiopentyl-1-phosphate; 2-Hydroxy-3-keto-5-methylthiopentenyl-1-phosphate; N-Acyl-L-homoserine lactone; 5'-S-Methyl-5'-thioinosine; gamma-L-Glutamyl-L-2-aminobutyrate; Ophthalmate; S-Methyl-1-thio-D-xylulose 5-phosphate

Name of this pathway: Cysteine and methionine metabolism - Trachemys scripta elegans (red-eared slider)
KEGG pathway tst00270
Class: Metabolism > Amino acid metabolism

Cysteine and methionine are sulfur-containing amino acids. Cysteine is synthesized from serine through different pathways in different organism groups. In bacteria and plants, cysteine is converted from serine (via acetylserine) by transfer of hydrogen sulfide. In animals, methionine-derived homocysteine is used as sulfur source and its condensation product with serine (cystathionine) is converted to cysteine. Cysteine is metabolized to pyruvate in multiple routes. Methionine is an essential amino acid, which animals cannot synthesize. In bacteria and plants, methionine is synthesized from aspartate. S-Adenosylmethionine (SAM), synthesized from methionine and ATP, is a methyl group donor in many important transfer reactions including DNA methylation for regulation of gene expression. SAM may also be used to regenerate methionine in the methionine salvage pathway.

Modules complete in this genome:
Methionine degradation (M00035)
Methionine salvage pathway (M00034)
Cysteine biosynthesis, homocysteine + serine => cysteine (M00338)

Related pathways:
Glycolysis / Gluconeogenesis; Alanine, aspartate and glutamate metabolism; Glycine, serine and threonine metabolism; Valine, leucine and isoleucine biosynthesis; Taurine and hypotaurine metabolism; Glutathione metabolism; Pyruvate metabolism; Propanoate metabolism; Pantothenate and CoA biosynthesis; Terpenoid backbone biosynthesis; Sulfur metabolism
